Fatty acid biosynthesis - Synechococcus elongatus PCC 7942 = FACHB-805
KEGG pathway syf00061
Organism: Synechococcus elongatus PCC 7942 = FACHB-805 (Prokaryotes > Bacteria > Cyanobacteriota > Synechococcus)
Derived from the reference map by orthology, which does not show that the pathway is active here.
Class: Metabolism > Lipid metabolism

Fatty acid biosynthesis, elongation (module M00083, complete in this genome):
Step 1: Acetyl-[acyl-carrier protein] + Malonyl-[acyl-carrier protein] => Acetoacetyl-[acp]. Acetyl-[acyl-carrier protein] + Malonyl-[acyl-carrier protein] <=> Acetoacetyl-[acp] + CO2 + Acyl-carrier protein (R04355, EC 2.3.1.179). Catalysed by 3-oxoacyl-[acyl-carrier-protein] synthase II: Synpcc7942_0537.
Step 2: Acetoacetyl-[acp] <=> (3R)-3-Hydroxybutanoyl-[acyl-carrier protein]. (3R)-3-Hydroxybutanoyl-[acyl-carrier protein] + NADP+ <=> Acetoacetyl-[acp] + NADPH + H+ (R04533, EC 1.1.1.100). Catalysed by 3-oxoacyl-[acyl-carrier protein] reductase: Synpcc7942_0684.
Step 3: (3R)-3-Hydroxybutanoyl-[acyl-carrier protein] <=> But-2-enoyl-[acyl-carrier protein]. (3R)-3-Hydroxybutanoyl-[acyl-carrier protein] <=> But-2-enoyl-[acyl-carrier protein] + H2O (R04428, EC 4.2.1.59). Catalysed by 3-hydroxyacyl-[acyl-carrier-protein] dehydratase: Synpcc7942_0930.
Step 4: But-2-enoyl-[acyl-carrier protein] <=> Butyryl-[acp]. Butyryl-[acp] + NAD+ <=> But-2-enoyl-[acyl-carrier protein] + NADH + H+ (R04429, EC 1.3.1.9). Catalysed by enoyl-[acyl-carrier protein] reductase I: Synpcc7942_0126. Alternatively: Butyryl-[acp] + NADP+ <=> But-2-enoyl-[acyl-carrier protein] + NADPH + H+ (R04430, EC 1.3.1.10). Catalysed by enoyl-[acyl-carrier protein] reductase I: Synpcc7942_0126.
Step 5: Butyryl-[acp] + Malonyl-[acyl-carrier protein] => 3-Oxohexanoyl-[acp]. Butyryl-[acp] + Malonyl-[acyl-carrier protein] <=> 3-Oxohexanoyl-[acp] + CO2 + Acyl-carrier protein (R04952, EC 2.3.1.179). Catalysed by 3-oxoacyl-[acyl-carrier-protein] synthase II: Synpcc7942_0537.
Step 6: 3-Oxohexanoyl-[acp] <=> (3R)-3-Hydroxyhexanoyl-[acyl-carrier protein]. (3R)-3-Hydroxyhexanoyl-[acyl-carrier protein] + NADP+ <=> 3-Oxohexanoyl-[acp] + NADPH + H+ (R04953, EC 1.1.1.100). Catalysed by 3-oxoacyl-[acyl-carrier protein] reductase: Synpcc7942_0684.
Step 7: (3R)-3-Hydroxyhexanoyl-[acyl-carrier protein] <=> trans-Hex-2-enoyl-[acp]. (3R)-3-Hydroxyhexanoyl-[acyl-carrier protein] <=> trans-Hex-2-enoyl-[acp] + H2O (R04954, EC 4.2.1.59). Catalysed by 3-hydroxyacyl-[acyl-carrier-protein] dehydratase: Synpcc7942_0930.
Step 8: trans-Hex-2-enoyl-[acp] <=> Hexanoyl-[acp]. Hexanoyl-[acp] + NAD+ <=> trans-Hex-2-enoyl-[acp] + NADH + H+ (R04955, EC 1.3.1.9). Catalysed by enoyl-[acyl-carrier protein] reductase I: Synpcc7942_0126. Alternatively: Hexanoyl-[acp] + NADP+ <=> trans-Hex-2-enoyl-[acp] + NADPH + H+ (R04956, EC 1.3.1.10). Catalysed by enoyl-[acyl-carrier protein] reductase I: Synpcc7942_0126.
Step 9: Hexanoyl-[acp] + Malonyl-[acyl-carrier protein] => 3-Oxooctanoyl-[acp]. Hexanoyl-[acp] + Malonyl-[acyl-carrier protein] <=> 3-Oxooctanoyl-[acp] + CO2 + Acyl-carrier protein (R04957, EC 2.3.1.179). Catalysed by 3-oxoacyl-[acyl-carrier-protein] synthase II: Synpcc7942_0537.
Step 10: 3-Oxooctanoyl-[acp] <=> (3R)-3-Hydroxyoctanoyl-[acyl-carrier protein]. (3R)-3-Hydroxyoctanoyl-[acyl-carrier protein] + NADP+ <=> 3-Oxooctanoyl-[acp] + NADPH + H+ (R04536, EC 1.1.1.100). Catalysed by 3-oxoacyl-[acyl-carrier protein] reductase: Synpcc7942_0684.
Step 11: (3R)-3-Hydroxyoctanoyl-[acyl-carrier protein] <=> trans-Oct-2-enoyl-[acp]. (3R)-3-Hydroxyoctanoyl-[acyl-carrier protein] <=> trans-Oct-2-enoyl-[acp] + H2O (R04537, EC 4.2.1.59). Catalysed by 3-hydroxyacyl-[acyl-carrier-protein] dehydratase: Synpcc7942_0930.
Step 12: trans-Oct-2-enoyl-[acp] <=> Octanoyl-[acp]. Octanoyl-[acp] + NAD+ <=> trans-Oct-2-enoyl-[acp] + NADH + H+ (R04958, EC 1.3.1.9). Catalysed by enoyl-[acyl-carrier protein] reductase I: Synpcc7942_0126. Alternatively: Octanoyl-[acp] + NADP+ <=> trans-Oct-2-enoyl-[acp] + NADPH + H+ (R04959, EC 1.3.1.10). Catalysed by enoyl-[acyl-carrier protein] reductase I: Synpcc7942_0126.
Step 13: Octanoyl-[acp] + Malonyl-[acyl-carrier protein] => 3-Oxodecanoyl-[acp]. Octanoyl-[acp] + Malonyl-[acyl-carrier protein] <=> 3-Oxodecanoyl-[acp] + CO2 + Acyl-carrier protein (R04960, EC 2.3.1.179). Catalysed by 3-oxoacyl-[acyl-carrier-protein] synthase II: Synpcc7942_0537.
Step 14: 3-Oxodecanoyl-[acp] <=> (3R)-3-Hydroxydecanoyl-[acyl-carrier protein]. (3R)-3-Hydroxydecanoyl-[acyl-carrier protein] + NADP+ <=> 3-Oxodecanoyl-[acp] + NADPH (R04534, EC 1.1.1.100). Catalysed by 3-oxoacyl-[acyl-carrier protein] reductase: Synpcc7942_0684.
Step 15: (3R)-3-Hydroxydecanoyl-[acyl-carrier protein] <=> trans-Dec-2-enoyl-[acp]. (3R)-3-Hydroxydecanoyl-[acyl-carrier protein] <=> trans-Dec-2-enoyl-[acp] + H2O (R04535, EC 4.2.1.59). Catalysed by 3-hydroxyacyl-[acyl-carrier-protein] dehydratase: Synpcc7942_0930.
Step 16: trans-Dec-2-enoyl-[acp] <=> Decanoyl-[acp]. Decanoyl-[acp] + NAD+ <=> trans-Dec-2-enoyl-[acp] + NADH + H+ (R04961, EC 1.3.1.9). Catalysed by enoyl-[acyl-carrier protein] reductase I: Synpcc7942_0126. Alternatively: Decanoyl-[acp] + NADP+ <=> trans-Dec-2-enoyl-[acp] + NADPH + H+ (R04962, EC 1.3.1.10). Catalysed by enoyl-[acyl-carrier protein] reductase I: Synpcc7942_0126.
Step 17: Decanoyl-[acp] + Malonyl-[acyl-carrier protein] => 3-Oxododecanoyl-[acp]. Decanoyl-[acp] + Malonyl-[acyl-carrier protein] <=> 3-Oxododecanoyl-[acp] + CO2 + Acyl-carrier protein (R04963, EC 2.3.1.179). Catalysed by 3-oxoacyl-[acyl-carrier-protein] synthase II: Synpcc7942_0537.
Step 18: 3-Oxododecanoyl-[acp] <=> (3R)-3-Hydroxydodecanoyl-[acyl-carrier protein]. (3R)-3-Hydroxydodecanoyl-[acyl-carrier protein] + NADP+ <=> 3-Oxododecanoyl-[acp] + NADPH + H+ (R04964, EC 1.1.1.100). Catalysed by 3-oxoacyl-[acyl-carrier protein] reductase: Synpcc7942_0684.
Step 19: (3R)-3-Hydroxydodecanoyl-[acyl-carrier protein] <=> trans-Dodec-2-enoyl-[acp]. (3R)-3-Hydroxydodecanoyl-[acyl-carrier protein] <=> trans-Dodec-2-enoyl-[acp] + H2O (R04965, EC 4.2.1.59). Catalysed by 3-hydroxyacyl-[acyl-carrier-protein] dehydratase: Synpcc7942_0930.
Step 20: trans-Dodec-2-enoyl-[acp] <=> Dodecanoyl-[acyl-carrier protein]. Dodecanoyl-[acyl-carrier protein] + NAD+ <=> trans-Dodec-2-enoyl-[acp] + NADH + H+ (R04724, EC 1.3.1.9). Catalysed by enoyl-[acyl-carrier protein] reductase I: Synpcc7942_0126. Alternatively: Dodecanoyl-[acyl-carrier protein] + NADP+ <=> trans-Dodec-2-enoyl-[acp] + NADPH + H+ (R04725, EC 1.3.1.10). Catalysed by enoyl-[acyl-carrier protein] reductase I: Synpcc7942_0126.
Step 21: Dodecanoyl-[acyl-carrier protein] + Malonyl-[acyl-carrier protein] => 3-Oxotetradecanoyl-[acp]. Dodecanoyl-[acyl-carrier protein] + Malonyl-[acyl-carrier protein] <=> 3-Oxotetradecanoyl-[acp] + CO2 + Acyl-carrier protein (R04726, EC 2.3.1.179). Catalysed by 3-oxoacyl-[acyl-carrier-protein] synthase II: Synpcc7942_0537.
Step 22: 3-Oxotetradecanoyl-[acp] <=> (3R)-3-Hydroxytetradecanoyl-[acyl-carrier protein]. (3R)-3-Hydroxytetradecanoyl-[acyl-carrier protein] + NADP+ <=> 3-Oxotetradecanoyl-[acp] + NADPH + H+ (R04566, EC 1.1.1.100). Catalysed by 3-oxoacyl-[acyl-carrier protein] reductase: Synpcc7942_0684.
Step 23: (3R)-3-Hydroxytetradecanoyl-[acyl-carrier protein] <=> trans-Tetradec-2-enoyl-[acp]. (3R)-3-Hydroxytetradecanoyl-[acyl-carrier protein] <=> trans-Tetradec-2-enoyl-[acp] + H2O (R04568, EC 4.2.1.59). Catalysed by 3-hydroxyacyl-[acyl-carrier-protein] dehydratase: Synpcc7942_0930.
Step 24: trans-Tetradec-2-enoyl-[acp] <=> Tetradecanoyl-[acp]. Tetradecanoyl-[acp] + NAD+ <=> trans-Tetradec-2-enoyl-[acp] + NADH + H+ (R04966, EC 1.3.1.9). Catalysed by enoyl-[acyl-carrier protein] reductase I: Synpcc7942_0126. Alternatively: Tetradecanoyl-[acp] + NADP+ <=> trans-Tetradec-2-enoyl-[acp] + NADPH + H+ (R04967, EC 1.3.1.10). Catalysed by enoyl-[acyl-carrier protein] reductase I: Synpcc7942_0126.
Step 25: Tetradecanoyl-[acp] + Malonyl-[acyl-carrier protein] => 3-Oxohexadecanoyl-[acp]. Tetradecanoyl-[acp] + Malonyl-[acyl-carrier protein] <=> 3-Oxohexadecanoyl-[acp] + CO2 + Acyl-carrier protein (R04968, EC 2.3.1.179). Catalysed by 3-oxoacyl-[acyl-carrier-protein] synthase II: Synpcc7942_0537.
Step 26: 3-Oxohexadecanoyl-[acp] <=> (3R)-3-Hydroxypalmitoyl-[acyl-carrier protein]. (3R)-3-Hydroxypalmitoyl-[acyl-carrier protein] + NADP+ <=> 3-Oxohexadecanoyl-[acp] + NADPH + H+ (R04543, EC 1.1.1.100). Catalysed by 3-oxoacyl-[acyl-carrier protein] reductase: Synpcc7942_0684.
Step 27: (3R)-3-Hydroxypalmitoyl-[acyl-carrier protein] <=> trans-Hexadec-2-enoyl-[acp]. (3R)-3-Hydroxypalmitoyl-[acyl-carrier protein] <=> trans-Hexadec-2-enoyl-[acp] + H2O (R04544, EC 4.2.1.59). Catalysed by 3-hydroxyacyl-[acyl-carrier-protein] dehydratase: Synpcc7942_0930.
Step 28: trans-Hexadec-2-enoyl-[acp] <=> Hexadecanoyl-[acp]. Hexadecanoyl-[acp] + NAD+ <=> trans-Hexadec-2-enoyl-[acp] + NADH + H+ (R04969, EC 1.3.1.9). Catalysed by enoyl-[acyl-carrier protein] reductase I: Synpcc7942_0126. Alternatively: Hexadecanoyl-[acp] + NADP+ <=> trans-Hexadec-2-enoyl-[acp] + NADPH + H+ (R04970, EC 1.3.1.10). Catalysed by enoyl-[acyl-carrier protein] reductase I: Synpcc7942_0126.

Fatty acid biosynthesis, initiation (module M00082, complete in this genome):
Step 1: Acetyl-CoA <=> Malonyl-CoA. ATP + Acetyl-CoA + HCO3- <=> ADP + Orthophosphate + Malonyl-CoA (R00742, EC 6.4.1.2). Catalysed by acetyl-CoA carboxylase, biotin carboxylase subunit: Synpcc7942_1379; acetyl-CoA carboxylase carboxyl transferase subunit alpha: Synpcc7942_1595; acetyl-CoA carboxylase carboxyl transferase subunit beta: Synpcc7942_1956; acetyl-CoA carboxylase biotin carboxyl carrier protein: Synpcc7942_2564.
Step 2: Malonyl-CoA => Malonyl-[acyl-carrier protein]. Malonyl-CoA + Acyl-carrier protein <=> CoA + Malonyl-[acyl-carrier protein] (R01626, EC 2.3.1.39). Catalysed by [acyl-carrier-protein] S-malonyltransferase: Synpcc7942_1456.
Step 3: From the substrate of step 1: Acetyl-CoA => Acetyl-[acyl-carrier protein]. Reaction R01624. No gene is listed for this step.
Step 4: Acetyl-[acyl-carrier protein] + Malonyl-[acyl-carrier protein] => Acetoacetyl-[acp]. Reaction R04355 (Synpcc7942_0537), as in step 1 of module M00083.
  Alternative to steps 3-4: Acetyl-CoA + Malonyl-[acyl-carrier protein] => Acetoacetyl-[acp]. Acetyl-CoA + Malonyl-[acyl-carrier protein] <=> Acetoacetyl-[acp] + CoA + CO2 (R10707, EC 2.3.1.180). Catalysed by 3-oxoacyl-[acyl-carrier-protein] synthase III: Synpcc7942_1455.

Further reactions:
  Hexadecanoic acid => Palmitoyl-CoA. ATP + Hexadecanoic acid + CoA <=> AMP + Palmitoyl-CoA + Diphosphate (R01280, EC 6.2.1.3). Catalysed by long-chain-fatty-acid---CoA ligase: Synpcc7942_0918.
  Acyl-[acyl-carrier protein] + Malonyl-[acyl-carrier protein] => 3-Oxoacyl-[acyl-carrier protein]. Acyl-[acyl-carrier protein] + Malonyl-[acyl-carrier protein] <=> 3-Oxoacyl-[acyl-carrier protein] + CO2 + Acyl-carrier protein (R02768, EC 2.3.1.179). Catalysed by 3-oxoacyl-[acyl-carrier-protein] synthase II: Synpcc7942_0537.
  3-Oxoacyl-[acyl-carrier protein] <=> (3R)-3-Hydroxyacyl-[acyl-carrier protein]. (3R)-3-Hydroxyacyl-[acyl-carrier protein] + NADP+ <=> 3-Oxoacyl-[acyl-carrier protein] + NADPH + H+ (R02767, EC 1.1.1.100). Catalysed by 3-oxoacyl-[acyl-carrier protein] reductase: Synpcc7942_0684.
  (3R)-3-Hydroxyacyl-[acyl-carrier protein] <=> trans-2,3-Dehydroacyl-[acyl-carrier protein]. (3R)-3-Hydroxyacyl-[acyl-carrier protein] <=> trans-2,3-Dehydroacyl-[acyl-carrier protein] + H2O (R10208, EC 4.2.1.59). Catalysed by 3-hydroxyacyl-[acyl-carrier-protein] dehydratase: Synpcc7942_0930.
  trans-2,3-Dehydroacyl-[acyl-carrier protein] <=> Acyl-[acyl-carrier protein]. Acyl-[acyl-carrier protein] + NAD+ <=> trans-2,3-Dehydroacyl-[acyl-carrier protein] + NADH + H+ (R01403, EC 1.3.1.9). Catalysed by enoyl-[acyl-carrier protein] reductase I: Synpcc7942_0126.
  trans-2,3-Dehydroacyl-[acyl-carrier protein] <=> Acyl-[acyl-carrier protein]. Acyl-[acyl-carrier protein] + NADP+ <=> trans-2,3-Dehydroacyl-[acyl-carrier protein] + NADPH + H+ (R01404, EC 1.3.1.10). Catalysed by enoyl-[acyl-carrier protein] reductase I: Synpcc7942_0126.
  Hexadecanoyl-[acp] + Malonyl-[acyl-carrier protein] => 3-Oxostearoyl-[acp]. Hexadecanoyl-[acp] + Malonyl-[acyl-carrier protein] <=> 3-Oxostearoyl-[acp] + Acyl-carrier protein + CO2 (R07762, EC 2.3.1.179). Catalysed by 3-oxoacyl-[acyl-carrier-protein] synthase II: Synpcc7942_0537.
  3-Oxostearoyl-[acp] <=> (3R)-3-Hydroxyoctadecanoyl-[acyl-carrier protein]. 3-Oxostearoyl-[acp] + NADPH + H+ <=> (3R)-3-Hydroxyoctadecanoyl-[acyl-carrier protein] + NADP+ (R07763, EC 1.1.1.100). Catalysed by 3-oxoacyl-[acyl-carrier protein] reductase: Synpcc7942_0684.
  (3R)-3-Hydroxyoctadecanoyl-[acyl-carrier protein] <=> (2E)-Octadecenoyl-[acp]. (3R)-3-Hydroxyoctadecanoyl-[acyl-carrier protein] <=> (2E)-Octadecenoyl-[acp] + H2O (R07764, EC 2.3.1.-, 4.2.1.-). Catalysed by 3-hydroxyacyl-[acyl-carrier-protein] dehydratase: Synpcc7942_0930.
  (2E)-Octadecenoyl-[acp] <=> Octadecanoyl-[acyl-carrier protein]. (2E)-Octadecenoyl-[acp] + NADH + H+ <=> Octadecanoyl-[acyl-carrier protein] + NAD+ (R07765, EC 1.3.1.9). Catalysed by enoyl-[acyl-carrier protein] reductase I: Synpcc7942_0126.
  Long-chain fatty acid => Long-chain acyl-CoA. ATP + Long-chain fatty acid + CoA <=> AMP + Diphosphate + Long-chain acyl-CoA (R00390, EC 6.2.1.3). Catalysed by long-chain-fatty-acid---CoA ligase: Synpcc7942_0918.

Other genes on the map:
  Synpcc7942_0536: acyl carrier protein [K02078]

Modules complete in this genome:
  beta-Oxidation, acyl-CoA synthesis (M00086)
  Fatty acid biosynthesis, initiation (M00082)
  Fatty acid biosynthesis, elongation (M00083)
